One subsystem of AGORA2 Enterobacter cloacae ERR2221194, a genome-scale metabolic model of Enterobacter cloacae ERR2221194, version 2.01: 9 reactions and 9 genes.

1. 4-amino-5-hydroxymethyl-2-methylpyrimidine synthetase
   5-amino-1-(5-phospho-D-ribosyl)imidazole + H2O → 4-Amino-5-hydroxymethyl-2-methylpyrimidine + glycolaldehyde + 0.5 O2 + phosphate  (cytosol)
   Genes: ERR2221194.contigs.RAST.CDS.306

2. hydroxymethylpyrimidine kinase (ATP), EC 2.7.1.49
   4-Amino-5-hydroxymethyl-2-methylpyrimidine + ATP → 4-Amino-2-methyl-5-phosphomethylpyrimidine + ADP + H+  (cytosol)
   Genes: ERR2221194.contigs.RAST.CDS.3453

3. phosphomethylpyrimidine kinase, EC 2.7.4.7
   4-Amino-2-methyl-5-phosphomethylpyrimidine + ATP → 2-Methyl-4-amino-5-hydroxymethylpyrimidine diphosphate + ADP  (cytosol)
   Genes: ERR2221194.contigs.RAST.CDS.3453

4. thiamine-phosphate diphosphorylase, EC 2.5.1.3
   2-Methyl-4-amino-5-hydroxymethylpyrimidine diphosphate + 4-Methyl-5-(2-phosphoethyl)-thiazole + H+ → Diphosphate + Thiamin monophosphate  (cytosol)
   Genes: ERR2221194.contigs.RAST.CDS.305

5. thiamine-phosphate kinase, EC 2.7.4.16
   ATP + Thiamin monophosphate → ADP + Thiamine diphosphate  (cytosol)
   Genes: ERR2221194.contigs.RAST.CDS.4039

6. 4-amino-2-methyl-5-phosphomethylpyrimidine synthetase
   5-amino-1-(5-phospho-D-ribosyl)imidazole + H2O + NAD+ → 4-Amino-2-methyl-5-phosphomethylpyrimidine + 2 Formate + 3 H+ + NADH  (cytosol)

7. hydroxyethylthiazole kinase, EC 2.7.1.50
   4-Methyl-5-(2-hydroxyethyl)-thiazole + ATP → 4-Methyl-5-(2-phosphoethyl)-thiazole + ADP + H+  (cytosol)
   Genes: ERR2221194.contigs.RAST.CDS.3454

8. thiazole phosphate synthesis
   ATP + L-cysteine + 1-deoxy-D-xylulose 5-phosphate + L-tyrosine → 4-Hydroxy-benzyl alcohol + 4-Methyl-5-(2-phosphoethyl)-thiazole + L-alanine + AMP + CO2 + H2O + H+ + Diphosphate  (cytosol)
   Genes: unknown genes and ERR2221194.contigs.RAST.CDS.303 and unknown gene and ERR2221194.contigs.RAST.CDS.302 and ERR2221194.contigs.RAST.CDS.304

9. thiamine kinase, EC 2.7.1.89
   ATP + Thiamin → ADP + H+ + Thiamin monophosphate  (cytosol)
   Genes: ERR2221194.contigs.RAST.CDS.2326

Subsystem: Thiamine metabolism